Starch and sucrose metabolism - Thalassospira xiamenensis
KEGG pathway txi00500
Organism: Thalassospira xiamenensis (Prokaryotes > Bacteria > Alphaproteobacteria > Thalassospira)
Genes are placed on KEGG's reference pathway by orthology. The organism may not use every step.
Class: Metabolism > Carbohydrate metabolism

[Reactions]
  D-Glucose 1-phosphate => UDP-glucose. UTP + D-Glucose 1-phosphate <=> Diphosphate + UDP-glucose (R00289, EC 2.7.7.9). Catalysed by UTP--glucose-1-phosphate uridylyltransferase: TH3_12075.
  D-Glucose => D-Glucose 6-phosphate. ATP + D-Glucose <=> ADP + D-Glucose 6-phosphate (R00299, EC 2.7.1.2). Catalysed by glucokinase: glk (TH3_05750).
  D-Glucose 6-phosphate <=> D-Fructose 6-phosphate (R00771, EC 5.3.1.9). Catalysed by glucose-6-phosphate isomerase: TH3_10770.
  Cellobiose => D-Glucose. Cellobiose + H2O <=> 2 D-Glucose (R00306, EC 3.2.1.21). Catalysed by beta-glucosidase: TH3_20330.
  Cellodextrin => Cellobiose + D-Glucose. Cellodextrin + (n-2) H2O <=> (n-2) D-Glucose + Cellobiose (R02887, EC 3.2.1.21). Catalysed by beta-glucosidase: TH3_20330.
  Maltose => D-Glucose. Maltose + H2O <=> 2 D-Glucose (R00028, EC 3.2.1.20). Catalysed by alpha-glucosidase: TH3_05725.
  Sucrose => D-Glucose + D-Fructose. Sucrose + H2O <=> D-Fructose + D-Glucose (R00801, EC 3.2.1.20). Catalysed by alpha-glucosidase: TH3_05725.
  D-Fructose => D-Fructose 6-phosphate. ATP + D-Fructose <=> ADP + D-Fructose 6-phosphate (R00760, EC 2.7.1.4). Catalysed by fructokinase: TH3_10775.
  Sucrose <=> D-Fructose + D-Glucose 1-phosphate. Sucrose + Orthophosphate <=> D-Fructose + D-Glucose 1-phosphate (R00803, EC 2.4.1.7). Catalysed by sucrose phosphorylase: TH3_11235.
  beta-D-Glucoside => D-Glucose. beta-D-Glucoside + H2O <=> D-Glucose + ROH (R03527, EC 3.2.1.21). Catalysed by beta-glucosidase: TH3_20330.
